Regulon: Tp57577_TGAC_v2_gene3732 targets
Species: Trifolium pratense
Database: PlantRegMap
Method: promoter scan with the factor's binding motif, no further support

Genes with the motif in their promoter (389):
Tp57577_TGAC_v2_gene28794 Tp57577_TGAC_v2_gene38910 Tp57577_TGAC_v2_gene3748 Tp57577_TGAC_v2_gene22253 Tp57577_TGAC_v2_gene2345 Tp57577_TGAC_v2_gene11979 Tp57577_TGAC_v2_gene28183 Tp57577_TGAC_v2_gene937 Tp57577_TGAC_v2_gene26552 Tp57577_TGAC_v2_gene6616 Tp57577_TGAC_v2_gene19717 Tp57577_TGAC_v2_gene21131 Tp57577_TGAC_v2_gene34509 Tp57577_TGAC_v2_gene12119 Tp57577_TGAC_v2_gene22354 Tp57577_TGAC_v2_gene35995 Tp57577_TGAC_v2_gene6497 Tp57577_TGAC_v2_gene7763 Tp57577_TGAC_v2_gene27400 Tp57577_TGAC_v2_gene16792 Tp57577_TGAC_v2_gene15189 Tp57577_TGAC_v2_gene569 Tp57577_TGAC_v2_gene34094 Tp57577_TGAC_v2_gene34931 Tp57577_TGAC_v2_gene12219
Tp57577_TGAC_v2_gene27313 Tp57577_TGAC_v2_gene8506 Tp57577_TGAC_v2_gene36086 Tp57577_TGAC_v2_gene12817 Tp57577_TGAC_v2_gene22084 Tp57577_TGAC_v2_gene32402 Tp57577_TGAC_v2_gene18781 Tp57577_TGAC_v2_gene31402 Tp57577_TGAC_v2_gene35319 Tp57577_TGAC_v2_gene4176 Tp57577_TGAC_v2_gene31233 Tp57577_TGAC_v2_gene13510 Tp57577_TGAC_v2_gene24531 Tp57577_TGAC_v2_gene17170 Tp57577_TGAC_v2_gene25687 Tp57577_TGAC_v2_gene32315 Tp57577_TGAC_v2_gene28127 Tp57577_TGAC_v2_gene10208 Tp57577_TGAC_v2_gene20554 Tp57577_TGAC_v2_gene34084 Tp57577_TGAC_v2_gene19203 Tp57577_TGAC_v2_gene2302 Tp57577_TGAC_v2_gene38722 Tp57577_TGAC_v2_gene12074 Tp57577_TGAC_v2_gene25190
Tp57577_TGAC_v2_gene26730 Tp57577_TGAC_v2_gene23418 Tp57577_TGAC_v2_gene15725 Tp57577_TGAC_v2_gene27773 Tp57577_TGAC_v2_gene27380 Tp57577_TGAC_v2_gene35304 Tp57577_TGAC_v2_gene36351 Tp57577_TGAC_v2_gene25098 Tp57577_TGAC_v2_gene24728 Tp57577_TGAC_v2_gene38883 Tp57577_TGAC_v2_gene23969 Tp57577_TGAC_v2_gene16561 Tp57577_TGAC_v2_gene28029 Tp57577_TGAC_v2_gene17596 Tp57577_TGAC_v2_gene25301 Tp57577_TGAC_v2_gene24986 Tp57577_TGAC_v2_gene11875 Tp57577_TGAC_v2_gene35338 Tp57577_TGAC_v2_gene6997 Tp57577_TGAC_v2_gene34061 Tp57577_TGAC_v2_gene18107 Tp57577_TGAC_v2_gene5491 Tp57577_TGAC_v2_gene27677 Tp57577_TGAC_v2_gene33018 Tp57577_TGAC_v2_gene19030
Tp57577_TGAC_v2_gene28385 Tp57577_TGAC_v2_gene33533 Tp57577_TGAC_v2_gene27316 Tp57577_TGAC_v2_gene31235 Tp57577_TGAC_v2_gene2416 Tp57577_TGAC_v2_gene27620 Tp57577_TGAC_v2_gene34529 Tp57577_TGAC_v2_gene28591 Tp57577_TGAC_v2_gene5610 Tp57577_TGAC_v2_gene22362 Tp57577_TGAC_v2_gene38929 Tp57577_TGAC_v2_gene23067 Tp57577_TGAC_v2_gene9070 Tp57577_TGAC_v2_gene3908 Tp57577_TGAC_v2_gene15928 Tp57577_TGAC_v2_gene990 Tp57577_TGAC_v2_gene33429 Tp57577_TGAC_v2_gene33629 Tp57577_TGAC_v2_gene35938 Tp57577_TGAC_v2_gene3188 Tp57577_TGAC_v2_gene38992 Tp57577_TGAC_v2_gene33390 Tp57577_TGAC_v2_gene29172 Tp57577_TGAC_v2_gene25077 Tp57577_TGAC_v2_gene27429
Tp57577_TGAC_v2_gene33543 Tp57577_TGAC_v2_gene6759 Tp57577_TGAC_v2_gene16473 Tp57577_TGAC_v2_gene12382 Tp57577_TGAC_v2_gene14023 Tp57577_TGAC_v2_gene28798 Tp57577_TGAC_v2_gene15395 Tp57577_TGAC_v2_gene21892 Tp57577_TGAC_v2_gene39928 Tp57577_TGAC_v2_gene15070 Tp57577_TGAC_v2_gene33472 Tp57577_TGAC_v2_gene31483 Tp57577_TGAC_v2_gene11034 Tp57577_TGAC_v2_gene17520 Tp57577_TGAC_v2_gene18879 Tp57577_TGAC_v2_gene34226 Tp57577_TGAC_v2_gene5982 Tp57577_TGAC_v2_gene2795 Tp57577_TGAC_v2_gene24994 Tp57577_TGAC_v2_gene15226 Tp57577_TGAC_v2_gene38754 Tp57577_TGAC_v2_gene37511 Tp57577_TGAC_v2_gene14876 Tp57577_TGAC_v2_gene37825 Tp57577_TGAC_v2_gene14593
Tp57577_TGAC_v2_gene25018 Tp57577_TGAC_v2_gene18545 Tp57577_TGAC_v2_gene14563 Tp57577_TGAC_v2_gene26041 Tp57577_TGAC_v2_gene14850 Tp57577_TGAC_v2_gene4693 Tp57577_TGAC_v2_gene24219 Tp57577_TGAC_v2_gene10007 Tp57577_TGAC_v2_gene31863 Tp57577_TGAC_v2_gene16424 Tp57577_TGAC_v2_gene18001 Tp57577_TGAC_v2_gene29603 Tp57577_TGAC_v2_gene21936 Tp57577_TGAC_v2_gene29617 Tp57577_TGAC_v2_gene16451 Tp57577_TGAC_v2_gene36300 Tp57577_TGAC_v2_gene31889 Tp57577_TGAC_v2_gene29047 Tp57577_TGAC_v2_gene35474 Tp57577_TGAC_v2_gene36870 Tp57577_TGAC_v2_gene35079 Tp57577_TGAC_v2_gene17143 Tp57577_TGAC_v2_gene38853 Tp57577_TGAC_v2_gene9155 Tp57577_TGAC_v2_gene38591
Tp57577_TGAC_v2_gene28851 Tp57577_TGAC_v2_gene6620 Tp57577_TGAC_v2_gene1045 Tp57577_TGAC_v2_gene39029 Tp57577_TGAC_v2_gene36887 Tp57577_TGAC_v2_gene38409 Tp57577_TGAC_v2_gene27393 Tp57577_TGAC_v2_gene18706 Tp57577_TGAC_v2_gene34740 Tp57577_TGAC_v2_gene831 Tp57577_TGAC_v2_gene10135 Tp57577_TGAC_v2_gene16536 Tp57577_TGAC_v2_gene31454 Tp57577_TGAC_v2_gene19937 Tp57577_TGAC_v2_gene10195 Tp57577_TGAC_v2_gene37369 Tp57577_TGAC_v2_gene38333 Tp57577_TGAC_v2_gene31042 Tp57577_TGAC_v2_gene31238 Tp57577_TGAC_v2_gene7150 Tp57577_TGAC_v2_gene29961 Tp57577_TGAC_v2_gene38383 Tp57577_TGAC_v2_gene33084 Tp57577_TGAC_v2_gene18820 Tp57577_TGAC_v2_gene7331
Tp57577_TGAC_v2_gene30824 Tp57577_TGAC_v2_gene10748 Tp57577_TGAC_v2_gene31447 Tp57577_TGAC_v2_gene15017 Tp57577_TGAC_v2_gene20272 Tp57577_TGAC_v2_gene36171 Tp57577_TGAC_v2_gene25796 Tp57577_TGAC_v2_gene369 Tp57577_TGAC_v2_gene26872 Tp57577_TGAC_v2_gene29665 Tp57577_TGAC_v2_gene25273 Tp57577_TGAC_v2_gene14328 Tp57577_TGAC_v2_gene27426 Tp57577_TGAC_v2_gene32304 Tp57577_TGAC_v2_gene27170 Tp57577_TGAC_v2_gene13825 Tp57577_TGAC_v2_gene25743 Tp57577_TGAC_v2_gene21592 Tp57577_TGAC_v2_gene7788 Tp57577_TGAC_v2_gene10258 Tp57577_TGAC_v2_gene21434 Tp57577_TGAC_v2_gene31926 Tp57577_TGAC_v2_gene27402 Tp57577_TGAC_v2_gene38710 Tp57577_TGAC_v2_gene38702
Tp57577_TGAC_v2_gene28156 Tp57577_TGAC_v2_gene13752 Tp57577_TGAC_v2_gene6354 Tp57577_TGAC_v2_gene308 Tp57577_TGAC_v2_gene10755 Tp57577_TGAC_v2_gene8509 Tp57577_TGAC_v2_gene17447 Tp57577_TGAC_v2_gene9338 Tp57577_TGAC_v2_gene14222 Tp57577_TGAC_v2_gene9867 Tp57577_TGAC_v2_gene26438 Tp57577_TGAC_v2_gene9104 Tp57577_TGAC_v2_gene16074 Tp57577_TGAC_v2_gene25148 Tp57577_TGAC_v2_gene26625 Tp57577_TGAC_v2_gene282 Tp57577_TGAC_v2_gene31513 Tp57577_TGAC_v2_gene40009 Tp57577_TGAC_v2_gene18234 Tp57577_TGAC_v2_gene11596 Tp57577_TGAC_v2_gene20877 Tp57577_TGAC_v2_gene20888 Tp57577_TGAC_v2_gene38256 Tp57577_TGAC_v2_gene8338 Tp57577_TGAC_v2_gene20550
Tp57577_TGAC_v2_gene22156 Tp57577_TGAC_v2_gene5785 Tp57577_TGAC_v2_gene30375 Tp57577_TGAC_v2_gene7113 Tp57577_TGAC_v2_gene35169 Tp57577_TGAC_v2_gene18186 Tp57577_TGAC_v2_gene40765 Tp57577_TGAC_v2_gene16559 Tp57577_TGAC_v2_gene5355 Tp57577_TGAC_v2_gene19888 Tp57577_TGAC_v2_gene31973 Tp57577_TGAC_v2_gene14197 Tp57577_TGAC_v2_gene27251 Tp57577_TGAC_v2_gene39750 Tp57577_TGAC_v2_gene348 Tp57577_TGAC_v2_gene39087 Tp57577_TGAC_v2_gene2621 Tp57577_TGAC_v2_gene27398 Tp57577_TGAC_v2_gene18521 Tp57577_TGAC_v2_gene8583 Tp57577_TGAC_v2_gene32912 Tp57577_TGAC_v2_gene36336 Tp57577_TGAC_v2_gene24332 Tp57577_TGAC_v2_gene1913 Tp57577_TGAC_v2_gene6923
Tp57577_TGAC_v2_gene21367 Tp57577_TGAC_v2_gene29558 Tp57577_TGAC_v2_gene29620 Tp57577_TGAC_v2_gene16550 Tp57577_TGAC_v2_gene660 Tp57577_TGAC_v2_gene39200 Tp57577_TGAC_v2_gene33015 Tp57577_TGAC_v2_gene28386 Tp57577_TGAC_v2_gene31562 Tp57577_TGAC_v2_gene21059 Tp57577_TGAC_v2_gene37872 Tp57577_TGAC_v2_gene8836 Tp57577_TGAC_v2_gene30545 Tp57577_TGAC_v2_gene1794 Tp57577_TGAC_v2_gene7443 Tp57577_TGAC_v2_gene14635 Tp57577_TGAC_v2_gene14391 Tp57577_TGAC_v2_gene11013 Tp57577_TGAC_v2_gene10243 Tp57577_TGAC_v2_gene37689 Tp57577_TGAC_v2_gene14980 Tp57577_TGAC_v2_gene26303 Tp57577_TGAC_v2_gene11605 Tp57577_TGAC_v2_gene36495 Tp57577_TGAC_v2_gene11321
Tp57577_TGAC_v2_gene17865 Tp57577_TGAC_v2_gene8108 Tp57577_TGAC_v2_gene24902 Tp57577_TGAC_v2_gene10316 Tp57577_TGAC_v2_gene30956 Tp57577_TGAC_v2_gene39199 Tp57577_TGAC_v2_gene30982 Tp57577_TGAC_v2_gene25106 Tp57577_TGAC_v2_gene1872 Tp57577_TGAC_v2_gene40573 Tp57577_TGAC_v2_gene24311 Tp57577_TGAC_v2_gene149 Tp57577_TGAC_v2_gene7031 Tp57577_TGAC_v2_gene15787 Tp57577_TGAC_v2_gene29192 Tp57577_TGAC_v2_gene20363 Tp57577_TGAC_v2_gene36658 Tp57577_TGAC_v2_gene34711 Tp57577_TGAC_v2_gene5707 Tp57577_TGAC_v2_gene35796 Tp57577_TGAC_v2_gene30899 Tp57577_TGAC_v2_gene2172 Tp57577_TGAC_v2_gene34707 Tp57577_TGAC_v2_gene40497 Tp57577_TGAC_v2_gene20801
Tp57577_TGAC_v2_gene32898 Tp57577_TGAC_v2_gene32450 Tp57577_TGAC_v2_gene2376 Tp57577_TGAC_v2_gene22707 Tp57577_TGAC_v2_gene3785 Tp57577_TGAC_v2_gene19141 Tp57577_TGAC_v2_gene15371 Tp57577_TGAC_v2_gene20962 Tp57577_TGAC_v2_gene29585 Tp57577_TGAC_v2_gene12096 Tp57577_TGAC_v2_gene3778 Tp57577_TGAC_v2_gene991 Tp57577_TGAC_v2_gene1727 Tp57577_TGAC_v2_gene21493 Tp57577_TGAC_v2_gene32435 Tp57577_TGAC_v2_gene9362 Tp57577_TGAC_v2_gene27359 Tp57577_TGAC_v2_gene5242 Tp57577_TGAC_v2_gene25090 Tp57577_TGAC_v2_gene29823 Tp57577_TGAC_v2_gene32324 Tp57577_TGAC_v2_gene12357 Tp57577_TGAC_v2_gene27824 Tp57577_TGAC_v2_gene14557 Tp57577_TGAC_v2_gene38271
Tp57577_TGAC_v2_gene32423 Tp57577_TGAC_v2_gene6149 Tp57577_TGAC_v2_gene27998 Tp57577_TGAC_v2_gene11250 Tp57577_TGAC_v2_gene5555 Tp57577_TGAC_v2_gene17894 Tp57577_TGAC_v2_gene21476 Tp57577_TGAC_v2_gene32571 Tp57577_TGAC_v2_gene2066 Tp57577_TGAC_v2_gene30626 Tp57577_TGAC_v2_gene27836 Tp57577_TGAC_v2_gene33381 Tp57577_TGAC_v2_gene8175 Tp57577_TGAC_v2_gene2372 Tp57577_TGAC_v2_gene7108 Tp57577_TGAC_v2_gene12662 Tp57577_TGAC_v2_gene39701 Tp57577_TGAC_v2_gene25790 Tp57577_TGAC_v2_gene4610 Tp57577_TGAC_v2_gene36455 Tp57577_TGAC_v2_gene35155 Tp57577_TGAC_v2_gene27866 Tp57577_TGAC_v2_gene9813 Tp57577_TGAC_v2_gene36456 Tp57577_TGAC_v2_gene23346
Tp57577_TGAC_v2_gene10274 Tp57577_TGAC_v2_gene5952 Tp57577_TGAC_v2_gene1189 Tp57577_TGAC_v2_gene4007 Tp57577_TGAC_v2_gene13111 Tp57577_TGAC_v2_gene11315 Tp57577_TGAC_v2_gene29167 Tp57577_TGAC_v2_gene27755 Tp57577_TGAC_v2_gene16670 Tp57577_TGAC_v2_gene3648 Tp57577_TGAC_v2_gene30611 Tp57577_TGAC_v2_gene36298 Tp57577_TGAC_v2_gene17481 Tp57577_TGAC_v2_gene32393 Tp57577_TGAC_v2_gene5316 Tp57577_TGAC_v2_gene7738 Tp57577_TGAC_v2_gene19299 Tp57577_TGAC_v2_gene26948 Tp57577_TGAC_v2_gene38329 Tp57577_TGAC_v2_gene25704 Tp57577_TGAC_v2_gene31473 Tp57577_TGAC_v2_gene27819 Tp57577_TGAC_v2_gene19226 Tp57577_TGAC_v2_gene31168 Tp57577_TGAC_v2_gene7921
Tp57577_TGAC_v2_gene12916 Tp57577_TGAC_v2_gene39703 Tp57577_TGAC_v2_gene39973 Tp57577_TGAC_v2_gene6540 Tp57577_TGAC_v2_gene14526 Tp57577_TGAC_v2_gene12559 Tp57577_TGAC_v2_gene27029 Tp57577_TGAC_v2_gene21419 Tp57577_TGAC_v2_gene23753 Tp57577_TGAC_v2_gene2417 Tp57577_TGAC_v2_gene4778 Tp57577_TGAC_v2_gene10562 Tp57577_TGAC_v2_gene15337 Tp57577_TGAC_v2_gene10048
